N(7)-methylguanine-tRNA biosynthesis in Salinihabitans flavidus

Class: tRNA modification. Proteins placed by automatic annotation (unreviewed entries).

Member: tRNA (guanine(46)-N(7))-methyltransferase (EC 2.1.1.33). Genes: trmB (SAMN04490248_10462, A0A1H8NYR3)
  guanosine(46) in tRNA + S-adenosyl-L-methionine = N(7)-methylguanosine(46) in tRNA + S-adenosyl-L-homocysteine [RHEA:42708]
